EMBL GEMs Ahrensia kielensis DSM 5890, a genome-scale metabolic model of Ahrensia kielensis DSM 5890: subsystems with one or two reactions
The model file names no subsystems; reactions are grouped by the subsystem or pathway that their identifiers have in BiGG, VMH, KEGG or MetaCyc, so a group may be only a fragment of its pathway.

Benzoate degradation
1. 3-oxoadipyl-CoA thiolase, EC 2.3.1.174
   CoA + 3-Oxoadipyl-CoA -> Acetyl-CoA + Succinyl-CoA  (cytosol)
   Genes: WP_018689014.1 or WP_018690183.1

Urea cycle and metabolism of amino groups
1. 4-Aminobutyraldehyde:NAD+ oxidoreductase, EC 1.2.1.3
   4-Aminobutanal + H2O + NADP+ -> 4-Aminobutanoate + 2 H+ + NADPH  (cytosol)
   Genes: WP_018688116.1

Vitamins & Cofactor Biosynthesis
1. [acyl-carrier-protein] phosphodiesterase, EC 3.1.4.14
   Acyl carrier protein + H2O -> Apoprotein + H+ + Pantetheine 4'-phosphate  (cytosol)
   Genes: WP_018689391.1

Purine metabolism (De novo)
1. Phosphoribosylaminoimidazole carboxylase  ATP dependent
   5-amino-1-(5-phospho-D-ribosyl)imidazole + ATP + CO2 + H2O -> 5-amino-1-(5-phospho-D-ribosyl)imidazole-4-carboxylate + ADP + 2 H+ + Phosphate  (cytosol)
   Genes: WP_018689153.1 and WP_018689154.1

Stickland Reaction
1. D-alanine transaminase, EC 2.6.1.21
   2-Oxoglutarate + D-Alanine <-> D-Glutamate + Pyruvate  (cytosol)
   Genes: WP_018687877.1

Redox Metabolism
1. Peroxidase (multiple substrates), EC 1.11.1.7
   Hydrogen peroxide + Methanol -> Formaldehyde + 2 H2O  (cytosol)
   Genes: WP_018689856.1
2. Aldehyde dehydrogenase  formaldehyde  NAD, EC 1.2.1.46
   Formaldehyde + H2O + NAD+ -> Formate + 2 H+ + NADH  (cytosol)
   Genes: WP_018689512.1

Phenylalanine, tyrosine and tryptophan biosynthesis
1. Anthranilate synthase 2, EC 4.1.3.27
   Chorismate + Ammonium -> Anthranilate + H+ + H2O + Pyruvate  (cytosol)

beta-Alanine metabolism
1. B alanine pyruvate aminotransferase, EC 2.6.1.18
   Beta-Alanine + Pyruvate <-> L-Alanine + Malonate semialdehyde  (cytosol)

Glycine, serine and threonine metabolism
1. Betaine-aldehyde dehydrogenase, EC 1.2.1.8
   Betaine aldehyde + H2O + NAD+ -> Glycine betaine + 2 H+ + NADH  (cytosol)
   Genes: WP_018688245.1 or WP_018689075.1
2. Glycine-cleavage complex, EC 1.4.4.2
   Glycine + H+ + Lipoylprotein -> CO2 + S Aminomethyldihydrolipoylprotein  (cytosol)
   Genes: WP_018688085.1

Alternate Carbon and Nitrogen source, Amines and Polyamines Metabolism
1. Betaine-aldehyde dehydrogenase, EC 1.2.1.8
   Betaine aldehyde + H2O + NADP+ -> Glycine betaine + 2 H+ + NADPH  (cytosol)
   Genes: WP_018689075.1
2. CHOLINE-SULFATASE-RXN, EC 3.1.6.6
   H2O + Choline sulfate -> Choline + H+ + Sulfate  (cytosol)
   Genes: WP_018687415.1

Nucleotide Metabolism
1. CTP synthase  NH3, EC 6.3.4.2
   ATP + Ammonium + UTP -> ADP + CTP + 2 H+ + Phosphate  (cytosol)
   Genes: WP_018687827.1

Pyrimidine metabolism
1. DCMP deaminase, EC 3.5.4.12
   DCMP + H+ + H2O <-> DUMP + Ammonium  (cytosol)
   Genes: WP_018690348.1

Riboflavin metabolism
1. GTP cyclohydrolase II
   GTP + 3 H2O -> Formate + 2 H+ + Diphosphate + 2 5 Diamino 6 hydroxy 4 5 phosphoribosylamino pyrimidine  (cytosol)
   Genes: WP_018689404.1
2. Diaminohydroxyphosphoribosylaminopyrimidine deaminase
   H+ + H2O + 2 5 Diamino 6 hydroxy 4 5 phosphoribosylamino pyrimidine -> 5-Amino-6-(5'-phosphoribosylamino)uracil + Ammonium  (cytosol)
   Genes: WP_018687574.1

Tetrahydrobiopterin
1. 6,7-dihydropteridine reductase, EC 1.5.1.34
   H+ + NADH + 6,7-Dihydrobiopterin -> NAD+ + Tetrahydrobiopterin  (cytosol)

Methane metabolism
1. Formate dehydrogenase, EC 1.2.1.2
   Formate + NAD+ -> CO2 + NADH  (cytosol)
   Genes: WP_018688196.1 and WP_083923130.1

Wood Ljungadhl Pathway
1. Formate Dehydrogenase(Ferredoxin dependent)
   CO2 + H+ + Ferredoxin (reduced form 4:2) -> Formate + Ferredoxin (oxidized form 4:2)  (cytosol)
   Genes: WP_018688338.1

Membrane bioenergetics
1. FMN reductase  NADPH dependent
   FMN + H+ + NADPH -> NADP+ + Flavin mononucleotide reduced  (cytosol)

Photosynthesis
1. Ferredoxin---NADP+ reductase, EC 1.18.1.2
   H+ + NADP+ + 2 Reduced ferredoxin <-> NADPH + 2 Oxidized ferredoxin  (cytosol)

Glycolysis
1. GADktpp, EC 1.1.99.3
   FAD [cytosol] + D-Gluconate [periplasm] <-> FADH2 [cytosol] + 2-Dehydro-D-gluconate [periplasm]

One carbon pool by folate
1. Glycine cleavage complex, EC 2.1.2.10
   5,6,7,8-Tetrahydrofolate + S Aminomethyldihydrolipoylprotein -> 5,10-Methylenetetrahydrofolate + Ammonium + Dihydrolipolprotein  (cytosol)
   Genes: WP_018688257.1 or (WP_018688084.1 and WP_018688257.1)

Membrane Metabolism
1. GGLUCT2
   5 L Glutamyl L alanine -> L-Alanine + 5-Oxoproline  (cytosol)

Glyoxylate Metabolism
1. Glycolate dehydrogenase (NAD), EC 1.1.1.79
   Glyoxylate + H+ + NADH -> Glycolate + NAD+  (cytosol)
   Genes: WP_018688828.1 or WP_018689089.1
2. Glycolate dehydrogenase (NADP), EC 1.1.1.79
   Glyoxylate + H+ + NADPH -> Glycolate + NADP+  (cytosol)
   Genes: WP_018688828.1 or WP_018689089.1

Calvin cycle/Pentose phosphate pathway
1. Glyoxalase I; Ni-dependent, EC 4.4.1.5
   (R)-S-Lactoylglutathione <-> Reduced glutathione + Methylglyoxal  (cytosol)
   Genes: WP_018687767.1

Purine metabolism
1. Gnnuc, EC 3.2.2.8
   Guanosine + H2O -> Guanine + D-Ribose  (cytosol)
   Genes: WP_018688949.1
2. Nucleoside diphosphate kinase  ATPIDP, EC 2.7.4.6
   ATP + IDP -> ADP + ITP  (cytosol)

Terpenoid backbone biosynthesis
1. Hydroxymethylglutaryl-CoA lyase, EC 4.1.3.4
   Hydroxymethylglutaryl CoA -> Acetoacetate + Acetyl-CoA  (cytosol)
   Genes: WP_018688500.1

Channel-type facilitator
1. Potassium transport out via proton antiport
   Potassium [cytosol] + H+ [extracellular space] -> H+ [cytosol] + Potassium [extracellular space]
   Genes: WP_018687326.1 or WP_018687327.1 or WP_018687328.1 or WP_018687329.1 or WP_018687331.1 or WP_018687332.1

Starch and sucrose metabolism
1. Alpha glucosidase, EC 3.2.1.20
   H2O + Maltose -> 2 D-Glucose  (cytosol)
   Genes: WP_018689501.1

Polyprenyl Metabolism
1. 2C-methyl-D-erythritol 2,4 cyclodiphosphate dehydratase
   2-C-methyl-D-erythritol 2,4-cyclodiphosphate + H+ -> 1-hydroxy-2-methyl-2-(E)-butenyl 4-diphosphate + H2O  (cytosol)
   Genes: WP_018689775.1

Inositol phosphate metabolism
1. Myo Inositol 1 phosphate synthase, EC 5.5.1.4
   D-Glucose 6-phosphate -> 1D-myo-Inositol 1-phosphate  (cytosol)

1 2 Propanediol Catabolism
1. Methylmalonate-semialdehyde dehydrogenase (propanol), EC 1.2.1.87
   CoA + NAD+ + Propanal <-> H+ + NADH + Propanoyl-CoA  (cytosol)
   Genes: WP_018688520.1

Inositol Metabolism
1. Methylmalonate-semialdehyde dehydrogenase (malonic semialdehyde), EC 1.2.1.27
   CoA + Malonate semialdehyde + NAD+ -> Acetyl-CoA + CO2 + NADH  (cytosol)
   Genes: WP_018687416.1 or WP_018688520.1

Energy Metabolism
1. NADH dehydrogenase
   3 H+ [cytosol] + NADH [cytosol] + Ubiquinone [cytosol] -> NAD+ [cytosol] + 2 H+ [extracellular space] + Ubiquinol [cytosol]
   Genes: WP_018688339.1

Other
1. Ammomnium proton dissociation
   H+ + Ammonia <-> Ammonium  (cytosol)
   Genes: none (spontaneous)

Biomass and maintenance functions
1. Nucleoside-triphosphatase (ATP), EC 3.6.4.9
   ATP + H2O -> ADP + H+ + Phosphate  (cytosol)
   Genes: WP_018688854.1 or WP_018689225.1 or WP_018690016.1
2. ATP maintenance requirement, EC 3.6.1.15, 3.6.1.3, 3.6.1.5
   ATP + H2O -> ADP + H+ + Phosphate  (cytosol)
   Genes: none (spontaneous)

Glutathione metabolism
1. 5-Oxoproline amidohydrolase (ATP-hydrolysing) (ir), EC 3.5.2.9
   ATP + 2 H2O + 5-Oxoproline -> ADP + L-Glutamate + H+ + Phosphate  (cytosol)
   Genes: WP_018687547.1

Aromatic Acid Breakdown
1. Phenylacetic acid transport via outer membrane porin
   Phenylacetic acid [extracellular space] <-> Phenylacetic acid [periplasm]
   Genes: WP_018687814.1

Gluconeogenesis
1. Pyruvate dehydrogenase (lipoamide), EC 1.2.4.1
   H+ + Pyruvate + Lipoamide -> CO2 + S-Acetyldihydrolipoamide  (cytosol)
   Genes: WP_018687889.1 or WP_018688082.1
2. Pyruvate dehydrogenase (dihydrolipoamide) reversible, EC 2.3.1.12
   CoA + S-Acetyldihydrolipoamide <-> Acetyl-CoA + Dihydrolipoamide  (cytosol)

Homogentisate Pathway
1. L-Phenylalanine,tetrahydrobiopterin:oxygen oxidoreductase (4-hydroxylating) Phenylalanine, tyrosine and tryptophan biosynthesis EC:1.14.16.1
   O2 + L-Phenylalanine + Tetrahydrobiopterin -> H2O + L-Tyrosine + 6,7-Dihydrobiopterin  (cytosol)
   Genes: WP_018690185.1

Respiration
1. Polyphosphate kinase
   ATP + Diphosphate -> ADP + Inorganic triphosphate  (cytosol)
   Genes: WP_018687523.1 or WP_018688763.1
2. Polyphosphate kinase
   ATP + Phosphate -> ADP + Diphosphate  (cytosol)
   Genes: WP_018688763.1

Vitamin B6 metabolism
1. Pyridoxine oxidase, EC 1.4.3.5
   O2 + Pyridoxine -> Hydrogen peroxide + Pyridoxal  (cytosol)
   Genes: WP_018689398.1

Pyridoxine Metabolism
1. Pyridoxal oxidase, EC 1.4.3.5
   2 Hydrogen peroxide + Pyridoxamine -> 2 H2O + Ammonium + 0.5 O2 + Pyridoxal  (cytosol)
   Genes: WP_018689398.1

Galactose metabolism
1. Raffinose galactohydrolase, EC 3.2.1.22
   H2O + Raffinose -> D-Galactose + Sucrose  (cytosol)
   Genes: WP_018688914.1

Nucleotides
1. Sulfate adenylyltransferase, EC 2.7.7.4
   ATP + H+ + Sulfate -> Adenosine 5'-phosphosulfate + Diphosphate  (cytosol)
   Genes: WP_018687304.1 and WP_018687305.1

PEP-dependent transporter
1. D-sorbitol transport via PEP:Pyr PTS
   Phosphoenolpyruvate [cytosol] + D-Sorbitol [extracellular space] -> Pyruvate [cytosol] + D-Sorbitol 6-phosphate [cytosol]

Secondary transporters
1. D sorbitol transport in via proton symport
   H+ [extracellular space] + D-Sorbitol [extracellular space] -> H+ [cytosol] + D-Sorbitol [cytosol]
   Genes: WP_083923136.1

Oxidoreduction of electron transfer metabolites
1. Succinyl-coA reductase (NADPH), EC 1.2.1.76
   H+ + NADPH + Succinyl-CoA <-> CoA + NADP+ + Succinic semialdehyde  (cytosol)
   Genes: WP_018688295.1

SUCC transport
1. Succinate transport via ABC system
   ATP [cytosol] + H2O [cytosol] + Succinate [extracellular space] -> ADP [cytosol] + H+ [cytosol] + Phosphate [cytosol] + Succinate [cytosol]
   Genes: WP_018688965.1

Cofactor and Prosthetic Group Metabolism
1. Hydrogen peroxide reductase (thioredoxin), EC 1.11.1.16
   Hydrogen peroxide + Reduced thioredoxin -> 2 H2O + Oxidized thioredoxin  (cytosol)
   Genes: (WP_018687984.1 and WP_018689720.1) or (WP_018687984.1 and WP_018689806.1)

Thiamine metabolism
1. Thiaminase, EC 3.5.99.2
   H2O + Thiamin -> 4-Amino-5-hydroxymethyl-2-methylpyrimidine + 4-Methyl-5-(2-hydroxyethyl)-thiazole + H+  (cytosol)
   Genes: WP_018688126.1

Tryptophan metabolism
1. Tryptophan transaminase, EC 2.6.1.27
   2-Oxoglutarate + L-Tryptophan <-> L-Glutamate + Indolepyruvate  (cytosol)
   Genes: WP_018688306.1 or WP_018688654.1 or WP_041951497.1

UREA CYCLE
1. Urease, EC 3.5.1.5
   2 H+ + H2O + Urea -> CO2 + 2 Ammonium  (cytosol)
   Genes: WP_018689532.1 and WP_018689533.1 and WP_018689534.1

Transport, ABC system
1. Urea transport via ABC system (periplasm)
   ATP [cytosol] + H2O [cytosol] + Urea [periplasm] -> ADP [cytosol] + H+ [cytosol] + Phosphate [cytosol] + Urea [cytosol]
   Genes: WP_018689539.1 and WP_018689541.1 and WP_018689542.1 and WP_018689543.1 and WP_018690251.1